# Cell cycle organisation > DNA replication > elongation > DNA polymerase epsilon complex > catalytic component POL2/POLE1

Organism: Setaria viridis
Source: MapMan bin assignment (PLAZA 5.0)

Genes assigned to this bin (1):
- LOC117852119 (DNA polymerase epsilon catalytic subunit A)

Identifier: 13.2.3.3.1
Parent bin: Cell cycle organisation > DNA replication > elongation > DNA polymerase epsilon complex
